Phosphonate and phosphinate metabolism in [Faecalibacterium] sp. CAG:74 (metagenomic species pangenome msp_0034)
Subsystem of Gut microbiome atlas model msp_0034, a genome-scale metabolic model of [Faecalibacterium] sp. CAG:74 (metagenomic species pangenome msp_0034). It holds 4 reactions.
The model file names no subsystems; reactions are grouped by the subsystem or pathway that their identifiers have in BiGG, VMH, KEGG or MetaCyc, so a group may be only a fragment of its pathway.

reaction | equation | compartment | EC | gene rule | PMID
Phosphoenolpyruvate 2,3-phosphonomutase | Phosphoenolpyruvate → H+ + 3-Phosphonopyruvate | cytosol | 5.4.2.9 | - | -
3-phosphonopyruvate carboxy-lyase | H+ + 3-Phosphonopyruvate → CO2 + Phosphonoacetaldehyde | cytosol | 4.1.1.82 | - | -
(2-Aminoethyl)phosphonate:pyruvate aminotransferase | Pyruvate + Ciliatine ⇌ L-Alanine + Phosphonoacetaldehyde | cytosol | 2.6.1.37 | - | -
acetyl-CoA:demethylphosphinothricin N-acetyltransferase | Acetyl-CoA + Demethylphosphinothricin ⇌ CoA + N-Adpt | cytosol | 2.3.1.-, 2.3.1.183 | - | -